Organism: Davidia involucrata
Source: MapMan bin assignment (PLAZA 5.0)

Genes assigned to this bin (2):
- Dinv37465
- Dinv09442

MapMan bin: RNA biosynthesis > RNA polymerase II-dependent transcription > transcription initiation > TATA box-binding protein (TBP) regulation > TBP-associated factor (MOT1)
Identifier: 15.3.3.6.2
Parent bin: RNA biosynthesis > RNA polymerase II-dependent transcription > transcription initiation > TATA box-binding protein (TBP) regulation
